Organism: Davidia involucrata
Source: MapMan bin assignment (PLAZA 5.0)

Genes assigned to this bin (1):
- Dinv05313

MapMan bin: Amino acid metabolism > degradation > branched-chain amino acid > branched-chain alpha-keto acid dehydrogenase complex > E1 2-oxoisovalerate dehydrogenase subcomplex > subunit beta
Identifier: 4.2.7.2.1.2
Parent bin: Amino acid metabolism > degradation > branched-chain amino acid > branched-chain alpha-keto acid dehydrogenase complex > E1 2-oxoisovalerate dehydrogenase subcomplex
